A KEGG organism pathway
Organism: Xanthomonas citri subsp. citri 306 (Prokaryotes > Bacteria > other Gammaproteobacteria > Xanthomonas)
Projected from a reference pathway through KEGG orthologs, so not all of it need apply to this organism.

## Reactions
  L-Tyrosine => L-Tyrosyl-tRNA(Tyr). ATP + L-Tyrosine + tRNA(Tyr) <=> AMP + Diphosphate + L-Tyrosyl-tRNA(Tyr) (R02918, EC 6.1.1.1). Catalysed by tyrosyl-tRNA synthetase: J151_04076.
  L-Alanine => L-Alanyl-tRNA. ATP + L-Alanine + tRNA(Ala) <=> AMP + Diphosphate + L-Alanyl-tRNA (R03038, EC 6.1.1.7). Catalysed by alanyl-tRNA synthetase: J151_01897.
  L-Arginine => L-Arginyl-tRNA(Arg). ATP + L-Arginine + tRNA(Arg) <=> AMP + Diphosphate + L-Arginyl-tRNA(Arg) (R03646, EC 6.1.1.19). Catalysed by arginyl-tRNA synthetase: J151_04095.
  L-Asparagine => L-Asparaginyl-tRNA(Asn). ATP + L-Asparagine + tRNA(Asn) <=> AMP + Diphosphate + L-Asparaginyl-tRNA(Asn) (R03648, EC 6.1.1.22). Catalysed by asparaginyl-tRNA synthetase: J151_01772.
  L-Cysteine => L-Cysteinyl-tRNA(Cys). ATP + L-Cysteine + tRNA(Cys) <=> AMP + Diphosphate + L-Cysteinyl-tRNA(Cys) (R03650, EC 6.1.1.16). Catalysed by cysteinyl-tRNA synthetase: J151_02527.
  L-Glutamine => Glutaminyl-tRNA. ATP + L-Glutamine + tRNA(Gln) <=> AMP + Diphosphate + Glutaminyl-tRNA (R03652, EC 6.1.1.18). Catalysed by glutaminyl-tRNA synthetase: J151_01020.
  Glycine => Glycyl-tRNA(Gly). ATP + Glycine + tRNA(Gly) <=> AMP + Diphosphate + Glycyl-tRNA(Gly) (R03654, EC 6.1.1.14). Catalysed by glycyl-tRNA synthetase alpha chain: J151_04394; glycyl-tRNA synthetase beta chain: J151_04393.
  L-Histidine => L-Histidyl-tRNA(His). ATP + L-Histidine + tRNA(His) <=> AMP + Diphosphate + L-Histidyl-tRNA(His) (R03655, EC 6.1.1.21). Catalysed by histidyl-tRNA synthetase: J151_01982.
  L-Isoleucine => L-Isoleucyl-tRNA(Ile). ATP + L-Isoleucine + tRNA(Ile) <=> AMP + Diphosphate + L-Isoleucyl-tRNA(Ile) (R03656, EC 6.1.1.5). Catalysed by isoleucyl-tRNA synthetase: J151_01396.
  L-Leucine => L-Leucyl-tRNA. ATP + L-Leucine + tRNA(Leu) <=> AMP + Diphosphate + L-Leucyl-tRNA (R03657, EC 6.1.1.4). Catalysed by leucyl-tRNA synthetase: J151_02963.
  L-Lysine => L-Lysyl-tRNA. ATP + L-Lysine + tRNA(Lys) <=> AMP + Diphosphate + L-Lysyl-tRNA (R03658, EC 6.1.1.6). Catalysed by lysyl-tRNA synthetase, class II: J151_02032.
  L-Methionine => L-Methionyl-tRNA. ATP + L-Methionine + tRNA(Met) <=> AMP + Diphosphate + L-Methionyl-tRNA (R03659, EC 6.1.1.10). Catalysed by methionyl-tRNA synthetase: J151_01532.
  L-Methionyl-tRNA + 10-Formyltetrahydrofolate <=> Tetrahydrofolate + N-Formylmethionyl-tRNA (R03940, EC 2.1.2.9). Catalysed by methionyl-tRNA formyltransferase: J151_03978.
  L-Phenylalanine => L-Phenylalanyl-tRNA(Phe). ATP + L-Phenylalanine + tRNA(Phe) <=> AMP + Diphosphate + L-Phenylalanyl-tRNA(Phe) (R03660, EC 6.1.1.20). Catalysed by phenylalanyl-tRNA synthetase alpha chain: J151_02771; phenylalanyl-tRNA synthetase beta chain: J151_02770.
  L-Proline => L-Prolyl-tRNA(Pro). ATP + L-Proline + tRNA(Pro) <=> AMP + Diphosphate + L-Prolyl-tRNA(Pro) (R03661, EC 6.1.1.15). Catalysed by prolyl-tRNA synthetase: J151_03752.
  L-Serine => L-Seryl-tRNA(Ser). ATP + L-Serine + tRNA(Ser) <=> AMP + Diphosphate + L-Seryl-tRNA(Ser) (R03662, EC 6.1.1.11). Catalysed by seryl-tRNA synthetase: J151_01806.
  L-Threonine => L-Threonyl-tRNA(Thr). ATP + L-Threonine + tRNA(Thr) <=> AMP + Diphosphate + L-Threonyl-tRNA(Thr) (R03663, EC 6.1.1.3). Catalysed by threonyl-tRNA synthetase: J151_02776.
  L-Tryptophan => L-Tryptophanyl-tRNA(Trp). ATP + L-Tryptophan + tRNA(Trp) <=> AMP + Diphosphate + L-Tryptophanyl-tRNA(Trp) (R03664, EC 6.1.1.2). Catalysed by tryptophanyl-tRNA synthetase: J151_04184.
  L-Valine => L-Valyl-tRNA(Val). ATP + L-Valine + tRNA(Val) <=> AMP + Diphosphate + L-Valyl-tRNA(Val) (R03665, EC 6.1.1.9). Catalysed by valyl-tRNA synthetase: J151_03744.
  L-Aspartate => L-Aspartyl-tRNA(Asp). tRNA(Asp) + L-Aspartate + ATP <=> L-Aspartyl-tRNA(Asp) + Diphosphate + AMP (R05577, EC 6.1.1.12). Catalysed by aspartyl-tRNA synthetase: J151_03336.
  L-Glutamate => L-Glutamyl-tRNA(Glu). tRNA(Glu) + L-Glutamate + ATP <=> L-Glutamyl-tRNA(Glu) + Diphosphate + AMP (R05578, EC 6.1.1.17). Catalysed by glutamyl-tRNA synthetase: J151_03030.
  L-Serine => L-Seryl-tRNA(Sec). ATP + L-Serine + tRNA(Sec) <=> AMP + Diphosphate + L-Seryl-tRNA(Sec) (R08218, EC 6.1.1.11). Catalysed by seryl-tRNA synthetase: J151_01806.

## Other genes on the map
  J151_02218: tRNA-Ala [K14218]
  J151_02220: tRNA-Ala [K14218]
  J151_02590: tRNA-Ala [K14218]
  J151_04074: tRNA-Ala [K14218]
  J151_04143: tRNA-Ala [K14218]
  J151_04472: tRNA-Ala [K14218]
  J151_00514: tRNA-Arg [K14219]
  J151_01176: tRNA-Arg [K14219]
  J151_01904: tRNA-Arg [K14219]
  J151_01905: tRNA-Arg [K14219]
  J151_01965: tRNA-Arg [K14219]
  J151_02809: tRNA-Asn [K14220]
  J151_01216: tRNA-Asp [K14221]
  J151_01217: tRNA-Asp [K14221]
  J151_02255: tRNA-Cys [K14222]
  J151_00612: tRNA-Gln [K14223]
  J151_01075: tRNA-Gln [K14223]
  J151_01939: tRNA-Glu [K14224]
  J151_02217: tRNA-Glu [K14224]
  J151_02219: tRNA-Glu [K14224]
  J151_01081: tRNA-Gly [K14225]
  J151_02254: tRNA-Gly [K14225]
  J151_02256: tRNA-Gly [K14225]
  J151_03483: tRNA-Gly [K14225]
  J151_01177: tRNA-His [K14226]
  J151_04073: tRNA-Ile [K14227]
  J151_04471: tRNA-Ile [K14227]
  J151_01209: tRNA-Leu [K14228]
  J151_01594: tRNA-Leu [K14228]
  J151_01717: tRNA-Leu [K14228]
  J151_02215: tRNA-Leu [K14228]
  J151_02264: tRNA-Leu [K14228]
  J151_02885: tRNA-Leu [K14228]
  J151_01206: tRNA-Lys [K14229]
  J151_03319: tRNA-Lys [K14229]
  J151_00613: tRNA-Met [K14230]
  J151_02870: tRNA-Met [K14230]
  J151_03964: tRNA-Met [K14230]
  J151_02741: tRNA-Phe [K14231]
  J151_01175: tRNA-Pro [K14232]
  J151_02512: tRNA-Pro [K14232]
  J151_02767: tRNA-Pro [K14232]
  J151_01226: tRNA-Ser [K14233]
  J151_01243: tRNA-Ser [K14233]
  J151_01809: tRNA-Ser [K14233]
  J151_01899: tRNA-Ser [K14233]
  J151_01082: tRNA-Thr [K14234]
  J151_01399: tRNA-Thr [K14234]
  J151_04194: tRNA-Thr [K14234]
  J151_01084: tRNA-Trp [K14235]
  J151_01080: tRNA-Tyr [K14236]
  J151_01215: tRNA-Val [K14237]
  J151_01268: tRNA-Val [K14237]
  J151_02807: tRNA-Val [K14237]
  J151_00425: amidase, Asp-tRNAAsn/Glu-tRNAGln amidotransferase

This pathway is Aminoacyl-tRNA biosynthesis - Xanthomonas citri subsp. citri 306.
KEGG pathway xct00970
Class: Genetic Information Processing > Translation
